Coenzyme metabolism > tetrapyrrol biosynthesis > 5-aminolevulinic acid formation > glutamyl-tRNA reductase regulation
Vanilla planifolia, MapMan bin assignment (PLAZA 5.0)

Identifier: 7.12.1.3
Parent bin: Coenzyme metabolism > tetrapyrrol biosynthesis > 5-aminolevulinic acid formation
Child terms with annotated genes: Coenzyme metabolism > tetrapyrrol biosynthesis > 5-aminolevulinic acid formation > glutamyl-tRNA reductase regulation > regulatory factor (FLU) (2); Coenzyme metabolism > tetrapyrrol biosynthesis > 5-aminolevulinic acid formation > glutamyl-tRNA reductase regulation > regulatory factor (GluTRBP) (1)

Coenzyme metabolism > tetrapyrrol biosynthesis > 5-aminolevulinic acid formation > glutamyl-tRNA reductase regulation > regulatory factor (FLU) (2):
- HPP92_003012
- HPP92_027544

Coenzyme metabolism > tetrapyrrol biosynthesis > 5-aminolevulinic acid formation > glutamyl-tRNA reductase regulation > regulatory factor (GluTRBP) (1):
- HPP92_013427
